One subsystem of EMBL GEMs Marinobacter salarius R9SW1, a genome-scale metabolic model of Marinobacter salarius R9SW1: 4 reactions and 3 genes.
The model file names no subsystems; reactions are grouped by the subsystem or pathway that their identifiers have in BiGG, VMH, KEGG or MetaCyc, so a group may be only a fragment of its pathway.

reaction | equation | compartment | EC | gene rule | PMID
3  nucleotidase  3  AMP | H2O + 3'-AMP → Adenosine + Phosphate | cytosol | 3.1.3.6 | WP_041333621.1 | -
3  nucleotidase  guanosine 3  phosphate | H2O + 3'-GMP → Guanosine + Phosphate | cytosol | 3.1.3.6 | WP_041333621.1 | -
Deoxycytidine kinase | ATP + Deoxycytidine → ADP + DCMP + H+ | cytosol | 2.7.1.145, 2.7.1.213, 2.7.1.74 | - | -
Uricase | 2 H2O + O2 + Urate → Allantoin + CO2 + Hydrogen peroxide | cytosol | 1.7.3.3 | WP_041334489.1 or uraH [WP_075195336_1] | -

Subsystem: Nucleotides and nucleic acids